Aminosugar metabolism in Mitsuokella jalaludinii ERR1022286
Subsystem of AGORA2 Mitsuokella jalaludinii ERR1022286, a genome-scale metabolic model of Mitsuokella jalaludinii ERR1022286, version 2.01. It holds 11 reactions and 13 genes.
Reactions are grouped by the subsystem they have in other AGORA2 strains.

1. N-Acetylglucosamine-6-Phosphate Deacetylase (AGDC), EC 3.5.1.25
   N-acetyl-D-glucosamine 6-phosphate(2-) + H2O → Acetate + D-Glucosamine 6-phosphate  (cytoplasm)
   Genes: ERR1022286.contigs.RAST.CDS.681

2. Hexosaminidase (AHEXASE3), EC 3.2.1.52
   N,N-diacetylchitobiose + H2O ⇌ 2 N-acetyl-D-glucosamine  (cytoplasm)
   Genes: ERR1022286.contigs.RAST.CDS.393

3. Glutamine-Fructose-6-Phosphate Transaminase (GF6PTA), EC 2.6.1.16
   D-Fructose 6-phosphate + L-glutamine → D-Glucosamine 6-phosphate + L-glutamate  (cytoplasm)
   Genes: ERR1022286.contigs.RAST.CDS.1097

4. UDP-N-Acetylglucosamine Diphosphorylase (UAGDP), EC 2.7.7.23
   N-Acetyl-D-glucosamine 1-phosphate + H+ + UTP → Diphosphate + UDP-N-acetyl-alpha-D-glucosamine(2-)  (cytoplasm)
   Genes: ERR1022286.contigs.RAST.CDS.1875 and ERR1022286.contigs.RAST.CDS.1875

5. UDP-N-acetylglucosamine 2-epimerase (UAG2E), EC 5.1.3.14
   UDP-N-acetyl-alpha-D-glucosamine(2-) ⇌ UDP-N-acetyl-D-mannosamine  (cytoplasm)
   Genes: ERR1022286.contigs.RAST.CDS.1698

6. beta-1,4-N-acetylmannosaminyltransferase (UACMAMAT), EC 2.4.1.187
   UDP-N-acetyl-D-mannosamine + Undecaprenyl diphospho N-acetyl-glucosamine ⇌ N-Acetyl-beta-D-mannosaminyl-1,4-N-acetyl-D- glucosaminyldiphosphoundecaprenol + H+ + UDP  (cytoplasm)
   Genes: ERR1022286.contigs.RAST.CDS.196

7. UDP-N-acetyl-D-glucosamine 2-epimerase (Hydrolysis) (UAG2EMA), EC 3.2.1.183, 5.1.3.14, 5.1.3.7
   H2O + UDP-N-acetyl-alpha-D-glucosamine(2-) ⇌ N-acetyl-D-mannosamine + H+ + UDP  (cytoplasm)
   Genes: ERR1022286.contigs.RAST.CDS.1698

8. N-Acetyl-D-Mannosamine Kinase (AMANK), EC 2.7.1.60
   N-acetyl-D-mannosamine + ATP → N-acetyl-D-mannosamine 6-phosphate(2-) + ADP + H+  (cytoplasm)
   Genes: ERR1022286.contigs.RAST.CDS.692 or ERR1022286.contigs.RAST.CDS.2108

9. UDP-N-Acetylglucosamine 4-Epimerase (UAG4E), EC 5.1.3.7
   UDP-N-acetyl-alpha-D-glucosamine(2-) ⇌ UDP-N-acetyl-D-galactosamine(2-)  (cytoplasm)
   Genes: ERR1022286.contigs.RAST.CDS.445 or ERR1022286.contigs.RAST.CDS.1741 or ERR1022286.contigs.RAST.CDS.96

10. UDP-N-acetylglucosamine acyltransferase (UAGAAT), EC 2.3.1.129
   (R)-3-Hydroxytetradecanoyl-[acyl-carrier protein] + UDP-N-acetyl-alpha-D-glucosamine(2-) ⇌ acyl carrier protein + UDP-3-O-(3-hydroxytetradecanoyl)-N-acetylglucosamine  (cytoplasm)
   Genes: ERR1022286.contigs.RAST.CDS.1716

11. UDP-N-acetylglucosamine 1-carboxyvinyltransferase (EC 2.5.1.7) (UAGCVT_r)
   Phosphoenolpyruvate + UDP-N-acetyl-alpha-D-glucosamine(2-) ⇌ phosphate + UDP-N-acetyl-3-O-(1-carboxyvinyl)-D-glucosamine  (cytoplasm)
   Genes: ERR1022286.contigs.RAST.CDS.119